Organism: Manihot esculenta
Source: MapMan bin assignment (MapMan store resource 540)

Genes assigned to this bin (4):
- LOC110600064 (serine/arginine-rich splicing factor SR45)
- LOC110617766 (serine/arginine-rich splicing factor SR45)
- manes.07g135700
- manes.15g168400

MapMan bin: RNA processing > RNA homeostasis > Exon Junction complex (EJC) > peripheral components > component RNPS1
Identifier: 16.4.5.2.1
Parent bin: RNA processing > RNA homeostasis > Exon Junction complex (EJC) > peripheral components
